Organism: Mycobacterium tuberculosis H37Ra. Proteins placed by automatic annotation (unreviewed entries).

Other members. Genes: phyA (MRA_3437, A5U872)

Pathway: phytoene biosynthesis (carotenoid biosynthesis) in Mycobacterium tuberculosis H37Ra.
